Flp/Tad pili in Aminobacterium colombiense DSM 12261

Genome GCF_000025885.1 (Synergistota); 7 of 12 orthologous groups present.

- CpaA, Flp/Tad pilus assembly peptidase CpaA/TadV (COG4960): AMICO_RS06135 (WP_013048590.1, 158 aa)
- CpaB, Flp/Tad pilus assembly protein CpaB/RcpC (COG3745): AMICO_RS06120 (WP_013048587.1, 288 aa)
- CpaC, Flp/Tad pilus assembly secretin CpaC/RcpA (COG4964): AMICO_RS06115 (WP_013048586.1, 384 aa)
- CpaF, Flp/Tad pilus assembly ATPase CpaF/TadA (COG4962): AMICO_RS06105 (WP_013048584.1, 447 aa)
- Flp, Flp/Tad pilus pilin protein Flp (COG3847): AMICO_RS06145 (WP_013048592.1, 53 aa)
- TadB, Flp/Tad pilus assembly platform protein TadB (COG4965): AMICO_RS06100 (WP_013048583.1, 309 aa)
- TadC, Flp/Tad pilus assembly platform protein TadC (COG2064): AMICO_RS06095 (WP_013048582.1, 296 aa)
Not found in this genome: CpaE (COG4963), RcpB (COG6008), TadD (COG5010), TadE (COG4961), TadF (COG6007)
